Propanoate metabolism in Desulfobulbus mediterraneus DSM 13871
Subsystem of EMBL GEMs Desulfobulbus mediterraneus DSM 13871, a genome-scale metabolic model of Desulfobulbus mediterraneus DSM 13871. It holds 3 reactions and 3 genes.
The model file names no subsystems; reactions are grouped by the subsystem or pathway that their identifiers have in BiGG, VMH, KEGG or MetaCyc, so a group may be only a fragment of its pathway.

reaction | equation | compartment | EC | gene rule | PMID
Acetyl-CoA synthase (propionate) | ATP + CoA + Propionate (n-C3:0) => AMP + Propanoyl-CoA + Diphosphate | cytosol | 6.2.1.17 | WP_028583435.1 | -
Propionyl-CoA carboxylase | ATP + Bicarbonate + Propanoyl-CoA => ADP + H+ + (S)-Methylmalonyl-CoA + Phosphate | cytosol | 6.4.1.3 | WP_028585084.1 | -
(S)-Methylmalonate semialdehyde:NAD+ oxidoreductase (CoA-propanoylating) | CoA + NAD+ + (S)-Methylmalonate semialdehyde => CO2 + NADH + Propanoyl-CoA | cytosol | 1.2.1.27 | WP_035246445.1 | -

Genes: WP_028583435.1, WP_035246445.1, WP_028585084.1